7,8-dihydroneopterin triphosphate biosynthesis in Chryseobacterium rhizoplanae

Class: Cofactor biosynthesis. Proteins placed by automatic annotation (unreviewed entries).

Sub-pathway: 7,8-dihydroneopterin triphosphate from GTP
Step 1 of 1: GTP cyclohydrolase I (EC 3.5.4.16). Genes: folE (SAMN06265171_1024, A0A521BQL1)
  GTP + H2O = 7,8-dihydroneopterin 3'-triphosphate + formate + H(+) [RHEA:17473]
